Organism: Massilia violaceinigra. Proteins placed by automatic annotation (unreviewed entries).

Sub-pathway: (R)-pantoate from 3-methyl-2-oxobutanoate
Step 1 of 2: 3-methyl-2-oxobutanoate hydroxymethyltransferase (EC 2.1.2.11). Genes: panB (CR152_10850, A0A2D2DJ12)
  (6R)-5,10-methylene-5,6,7,8-tetrahydrofolate + 3-methyl-2-oxobutanoate + H2O = 2-dehydropantoate + (6S)-5,6,7,8-tetrahydrofolate [RHEA:11824]

Sub-pathway: (R)-pantothenate from (R)-pantoate and beta-alanine
Step 1 of 1: pantoate--beta-alanine ligase (AMP-forming) (EC 6.3.2.1). Genes: panC (CR152_18355, A0A2D2DMS8)
  (R)-pantoate + beta-alanine + ATP = (R)-pantothenate + AMP + diphosphate + H(+) [RHEA:10912]

Pathway: (R)-pantothenate biosynthesis (cofactor biosynthesis) in Massilia violaceinigra.
